Vitamin B6 metabolism in Eikenella corrodens ATCC 23834
Subsystem of AGORA2 Eikenella corrodens ATCC 23834, a genome-scale metabolic model of Eikenella corrodens ATCC 23834, version 2.01. It holds 14 reactions and 10 genes.

- D-Erythrose 4-phosphate + H2O + NAD+ <=> 4-Phospho-D-erythronate + 2 H+ + NADH in the cytosol. Erythrose 4-phosphate dehydrogenase (EC 1.2.1.72), encoded by 546274.4.peg.42.
- 4-Phospho-D-erythronate + NAD+ <=> H+ + NADH + 2-Oxo-3-hydroxy-4-phosphobutanoate in the cytosol. Erythronate 4-phosphate (4per) dehydrogenase (EC 1.1.1.290), no gene assigned.
- L-glutamate + 2-Oxo-3-hydroxy-4-phosphobutanoate <=> 2-Oxoglutarate + O-Phospho-4-hydroxy-L-threonine in the cytosol. O-Phospho-4-hydroxy-L-threonine:2-oxoglutarate aminotransferase (EC 2.6.1.52), encoded by 546274.4.269.peg.
- H2O + O-Phospho-4-hydroxy-L-threonine => 4-Hydroxy-L-threonine + phosphate in the cytosol. 4-Hydroxy-L-threonine synthase (EC 4.2.3.1), encoded by g.2194.peg.680.
- 1-deoxy-D-xylulose 5-phosphate + NAD+ + O-Phospho-4-hydroxy-L-threonine => CO2 + 2 H2O + H+ + NADH + Pyridoxine 5-phosphate + phosphate in the cytosol. Pyridoxine 5-phosphate synthase (EC 2.6.99.2), encoded by 546274.4.peg.1431.
- O2 + Pyridoxine 5-phosphate => Hydrogen peroxide + Pyridoxal 5-phosphate in the cytosol. Pyridoxine 5-Phosphate Oxidase (EC 1.4.3.5), encoded by 546274.4.1763.peg.
- NAD+ + Pyridoxine 5-phosphate => H+ + NADH + Pyridoxal 5-phosphate in the cytosol. pyridoxine 5-phosphate oxidase (anaerboic (EC 1.4.3.5), encoded by 546274.4.peg.1763.
- NAD+ + O-Phospho-4-hydroxy-L-threonine <=> 2-Amino-3-oxo-4-phosphonooxybutyrate + H+ + NADH in the cytosol. NAD-dependent threonine 4-phosphate dehydrogenase (EC 1.1.1.262), encoded by 546274.4.1174_6.peg.
- 2-Amino-3-oxo-4-phosphonooxybutyrate + H+ => 3-Amino-2-oxopropyl phosphate + CO2 in the cytosol. 4-hydroxythreonine-4-phosphate dehydrogenase (EC 1.1.1.262), encoded by g.2194.peg.377.
- 3-Amino-2-oxopropyl phosphate + 1-deoxy-D-xylulose 5-phosphate => 2 H2O + H+ + Pyridoxine 5-phosphate + phosphate in the cytosol. pyridoxine 5-phosphate synthase (EC 2.6.99.2), encoded by 546274.4.1431.peg.
- ATP + Pyridoxamine => ADP + H+ + Pyridoxamine 5-phosphate in the cytosol. Pyridoxamine Kinase (EC 2.7.1.35), encoded by g.2194.peg.304.
- H2O + O2 + Pyridoxamine 5-phosphate => Hydrogen peroxide + Ammonium + Pyridoxal 5-phosphate in the cytosol. Pyridoxamine 5-Phosphate Oxidase (EC 1.4.3.5), encoded by 546274.4.peg.1763.
- ATP + Pyridoxal => ADP + H+ + Pyridoxal 5-phosphate in the cytosol. Pyridoxal Kinase (EC 2.7.1.35), encoded by g.2194.peg.304.
- ATP + Pyridoxine => ADP + H+ + Pyridoxine 5-phosphate in the cytosol. Pyridoxine Kinase (EC 2.7.1.35), encoded by g.2194.peg.304.

Genes: g.2194.peg.680, g.2194.peg.377, 546274.4.peg.42, 546274.4.269.peg, 546274.4.1763.peg, 546274.4.peg.1763, 546274.4.peg.1431, 546274.4.1431.peg, 546274.4.1174_6.peg, g.2194.peg.304